Klebsiella michiganensis K518

Carbohydrate-active enzymes of this genome, by CAZy family (locus or protein name [GenBank protein]).
Taxonomy ID: 1134687
Lineage: cellular organisms; Bacteria; Pseudomonadati; Pseudomonadota; Gammaproteobacteria; Enterobacterales; Enterobacteriaceae; Klebsiella
Glycoside Hydrolases (GH) in 88 proteins; GlycosylTransferases (GT) in 51 proteins; Polysaccharide Lyases (PL) in 7 proteins; Carbohydrate Esterases (CE) in 5 proteins; Auxiliary Activitys (AA) in 1 proteins; Carbohydrate-Binding Modules (CBM) in 22 proteins

GH1
  CKQ55_25760 [ASZ58378.1]
  CKQ55_21870 [ASZ57686.1]
  CKQ55_17380 [ASZ56871.1]
  CKQ55_03075 [ASZ54319.1]
  CKQ55_19130 [ASZ57196.1]
  CKQ55_05090 [ASZ54674.1]
  CKQ55_18020 [ASZ56991.1]
  CKQ55_20340 [ASZ57409.1]
  CKQ55_19045 [ASZ57179.1]
GH2
  CKQ55_26315 (LacZ) [ASZ58476.1]
GH3
  CKQ55_00700 [ASZ59168.1]
  CKQ55_21910 [ASZ57694.1]
  CKQ55_24160 [ASZ58097.1]
GH4
  CKQ55_23025 [ASZ57898.1]
  CKQ55_29640 [ASZ59075.1]
  CKQ55_01660 [ASZ54074.1]
  CKQ55_13555 [ASZ56176.1]
  CKQ55_10110 [ASZ55567.1]
  CKQ55_13165 [ASZ56105.1]
GH5+CBM35
  CKQ55_19040 [ASZ57178.1]
GH8
  CKQ55_14285 [ASZ59290.1]
  CKQ55_14225 [ASZ56298.1]
GH13
  CKQ55_25510 [ASZ58335.1]
  CKQ55_27310 (TreY) [ASZ58659.1]
  CKQ55_23445 [ASZ57967.1]
  CKQ55_10100 (TreC) [ASZ55565.1]
  CKQ55_13990 [ASZ56256.1]
GH18
  CKQ55_29865 [ASZ59115.1]
GH18+CBM5
  CKQ55_08585 [ASZ55313.1]
  CKQ55_04445 [ASZ54561.1]
GH19+CBM73
  CKQ55_07525 [ASZ55111.1]
GH23
  CKQ55_02730 [ASZ59191.1]
  CKQ55_24140 [ASZ58093.1]
  CKQ55_11060 [ASZ55741.1]
  CKQ55_08735 [ASZ55342.1]
  CKQ55_20005 [ASZ57348.1]
  CKQ55_17070 [ASZ56815.1]
GH23+CBM50+CBM50
  CKQ55_07380 [ASZ55091.1]
GH24
  CKQ55_14350 [ASZ56320.1]
GH28
  CKQ55_20315 [ASZ57404.1]
  CKQ55_05195 [ASZ54693.1]
GH31
  CKQ55_03050 [ASZ54314.1]
  CKQ55_13505 [ASZ56166.1]
GH32
  CKQ55_17930 [ASZ56974.1]
  CKQ55_12425 [ASZ55970.1]
  CKQ55_05065 [ASZ54670.1]
GH32+CBM38+GH32
  CKQ55_04870 [ASZ54634.1]
GH33
  CKQ55_26475 [ASZ58506.1]
GH36
  CKQ55_12525 [ASZ55987.1]
GH37
  CKQ55_24145 (TreA) [ASZ58094.1]
  CKQ55_14360 (TreF) [ASZ56322.1]
GH42
  CKQ55_10305 [ASZ55601.1]
  CKQ55_06020 [ASZ54842.1]
GH43
  CKQ55_08035 [ASZ55208.1]
GH43+CBM91
  CKQ55_28915 [ASZ58952.1]
  CKQ55_16415 [ASZ56697.1]
  CKQ55_12645 [ASZ56011.1]
GH53
  CKQ55_06025 [ASZ54843.1]
GH63
  CKQ55_16500 [ASZ56712.1]
GH77
  CKQ55_14990 [ASZ56441.1]
GH78
  CKQ55_27800 [ASZ58751.1]
GH88
  CKQ55_01765 [ASZ54093.1]
  CKQ55_12620 [ASZ56006.1]
GH91
  CKQ55_12420 [ASZ55969.1]
GH102
  CKQ55_18410 [ASZ57061.1]
GH103
  CKQ55_19215 [ASZ57213.1]
GH104
  CKQ55_22310 [ASZ57765.1]
GH105
  CKQ55_23610 [ASZ57995.1]
  CKQ55_20305 [ASZ57402.1]
GH108
  CKQ55_28625 [ASZ58901.1]
  CKQ55_05515 [ASZ54752.1]
  CKQ55_02840 [ASZ54277.1]
  CKQ55_08595 [ASZ55315.1]
  CKQ55_00315 [ASZ53833.1]
GH127
  CKQ55_13920 [ASZ56243.1]
GH186
  CKQ55_00935 (MdoG) [ASZ53947.1]
  CKQ55_28130 (MdoD) [ASZ58809.1]
GHnc
  CKQ55_31055 [ASZ59593.1]
  CKQ55_31590 [ASZ59680.1]
  CKQ55_30670 [ASZ59522.1]
  CKQ55_14000 [ASZ56257.1]
  CKQ55_00755 [ASZ53915.1]
GT2
  CKQ55_22625 [ASZ57823.1]
  CKQ55_22620 [ASZ57822.1]
  CKQ55_22725 [ASZ57842.1]
  CKQ55_22715 [ASZ57840.1]
  CKQ55_23365 [ASZ57953.1]
  CKQ55_22615 [ASZ57821.1]
  CKQ55_13730 [ASZ56207.1]
  CKQ55_13805 [ASZ56220.1]
  CKQ55_13740 [ASZ56209.1]
  CKQ55_00930 [ASZ53946.1]
  CKQ55_14575 [ASZ56364.1]
  CKQ55_14270 (BcsA) [ASZ56307.1]
  CKQ55_14205 (BcsA) [ASZ56294.1]
  CKQ55_07225 [ASZ55063.1]
  CKQ55_14650 [ASZ56379.1]
GT4
  CKQ55_22720 [ASZ57841.1]
  CKQ55_22630 [ASZ57824.1]
  CKQ55_07235 [ASZ55065.1]
  CKQ55_13745 [ASZ56210.1]
  CKQ55_13750 [ASZ56211.1]
  CKQ55_07230 [ASZ55064.1]
  CKQ55_01840 [ASZ54106.1]
GT4+GT2
  CKQ55_10770 [ASZ55686.1]
GT5
  CKQ55_14945 [ASZ56432.1]
GT9
  CKQ55_29920 [ASZ59125.1]
  CKQ55_13765 (fragment) [ASZ59287.1]
  CKQ55_13780 [ASZ56215.1]
  CKQ55_13785 [ASZ56216.1]
  CKQ55_13755 (RfaQ) [ASZ56212.1]
GT19
  CKQ55_07545 [ASZ55115.1]
GT20
  CKQ55_23590 [ASZ57992.1]
GT26
  CKQ55_11945 [ASZ55886.1]
GT28
  CKQ55_08135 (MurG) [ASZ55228.1]
GT30
  CKQ55_13735 [ASZ56208.1]
GT35
  CKQ55_14985 [ASZ56440.1]
  CKQ55_14950 [ASZ56433.1]
GT51
  CKQ55_15890 [ASZ56600.1]
  CKQ55_07720 (MrcB) [ASZ55147.1]
  CKQ55_20185 [ASZ57379.1]
GT56
  CKQ55_11955 [ASZ55888.1]
GT73
  CKQ55_13775 [ASZ56214.1]
GT83
  CKQ55_14590 [ASZ56367.1]
GT107+GT107
  CKQ55_31575 [ASZ59666.1]
GT111+GT8
  CKQ55_22705 [ASZ57838.1]
GT119
  CKQ55_08140 [ASZ55229.1]
  CKQ55_04145 [ASZ54507.1]
GT120
  CKQ55_11950 [ASZ55887.1]
GT121
  CKQ55_13770 [ASZ59288.1]
GTnc
  CKQ55_22640 [ASZ57826.1]
PL2
  CKQ55_01270 [ASZ54006.1]
PL9
  CKQ55_12945 [ASZ56064.1]
PL17
  CKQ55_23995 [ASZ58068.1]
PL22
  CKQ55_17905 [ASZ56969.1]
  CKQ55_17940 [ASZ56976.1]
PL38
  CKQ55_24000 [ASZ58069.1]
  CKQ55_24025 [ASZ59377.1]
CE4
  CKQ55_01330 [ASZ54017.1]
CE8
  CKQ55_27985 [ASZ58782.1]
  CKQ55_03390 [ASZ54379.1]
CE9
  CKQ55_03980 [ASZ54484.1]
CE11
  CKQ55_08105 (LpxC) [ASZ55222.1]
AA10+CBM73
  CKQ55_10070 [ASZ55560.1]
CBM34+GH13
  CKQ55_06485 [ASZ54932.1]
CBM41+CBM48+GH13
  CKQ55_07740 [ASZ55151.1]
CBM48+GH13
  CKQ55_27315 (TreZ) [ASZ58660.1]
  CKQ55_27305 (GlgX) [ASZ58658.1]
  CKQ55_14930 [ASZ56429.1]
  CKQ55_14935 [ASZ56430.1]
CBM50
  CKQ55_23705 [ASZ58014.1]
  CKQ55_27090 [ASZ58624.1]
  CKQ55_21520 [ASZ57623.1]
  CKQ55_18745 [ASZ57123.1]
  CKQ55_17505 [ASZ56893.1]